AGORA2 Bacteroides ovatus ERR2230063: Thiamine metabolism
Organism: Bacteroides ovatus ERR2230063
7 reactions and 8 genes.

- 5-amino-1-(5-phospho-D-ribosyl)imidazole + H2O => 4-Amino-5-hydroxymethyl-2-methylpyrimidine + glycolaldehyde + 0.5 O2 + phosphate in the cytosol. 4-amino-5-hydroxymethyl-2-methylpyrimidine synthetase, encoded by ERR2230063.contigs.RAST.CDS.1983.
- 4-Amino-5-hydroxymethyl-2-methylpyrimidine + ATP => 4-Amino-2-methyl-5-phosphomethylpyrimidine + ADP + H+ in the cytosol. hydroxymethylpyrimidine kinase (ATP) (EC 2.7.1.49), encoded by ERR2230063.contigs.RAST.CDS.2686.
- 4-Amino-2-methyl-5-phosphomethylpyrimidine + ATP => 2-Methyl-4-amino-5-hydroxymethylpyrimidine diphosphate + ADP in the cytosol. phosphomethylpyrimidine kinase (EC 2.7.4.7), encoded by ERR2230063.contigs.RAST.CDS.2686.
- 2-Methyl-4-amino-5-hydroxymethylpyrimidine diphosphate + 4-Methyl-5-(2-phosphoethyl)-thiazole + H+ => Diphosphate + Thiamin monophosphate in the cytosol. thiamine-phosphate diphosphorylase (EC 2.5.1.3), encoded by ERR2230063.contigs.RAST.CDS.1981.
- ATP + Thiamin monophosphate => ADP + Thiamine diphosphate in the cytosol. thiamine-phosphate kinase (EC 2.7.4.16), encoded by ERR2230063.contigs.RAST.CDS.1516.
- ATP + L-cysteine + 1-deoxy-D-xylulose 5-phosphate + L-tyrosine => 4-Hydroxy-benzyl alcohol + 4-Methyl-5-(2-phosphoethyl)-thiazole + L-alanine + AMP + CO2 + H2O + H+ + Diphosphate in the cytosol. thiazole phosphate synthesis, encoded by unknown gene and ERR2230063.contigs.RAST.CDS.1980 and unknown gene and ERR2230063.contigs.RAST.CDS.1985 and ERR2230063.contigs.RAST.CDS.1982 and unknown gene.
- ATP + Thiamin => AMP + H+ + Thiamine diphosphate in the cytosol. Thiamin Pyrophosphokinase (Ec 2.7.6.2), encoded by ERR2230063.contigs.RAST.CDS.2839.